Organism: Dianthus caryophyllus
Source: CarnationCyc enzyme list, placed on PMN pathways by enzyme name (computationally predicted pathway/genome database)

Steps:
1. 1,4-dihydroxy-2-naphthoate + an oxidized electron carrier => 2-carboxy-1,4-naphthoquinone + a reduced two electron carrier
   no enzyme is linked to this step in the database
2. 2-carboxy-1,4-naphthoquinone + phytyl diphosphate + H+ => demethylphylloquinone + diphosphate + CO2 (EC 2.5.1.130)
   enzyme: 1,4-dihydroxy-2-naphthoate phytyltransferase, encoded by DCA28319
3. demethylphylloquinone + NADPH + H+ => demethylphylloquinol + NADP+ (EC 1.6.5.12)
   enzyme: demethylphylloquinone dehydrogenase, encoded by DCA17965
4. S-adenosyl-L-methionine + demethylphylloquinol => phylloquinol + S-adenosyl-L-homocysteine + H+ (EC 2.1.1.329)
   enzyme: demethylphylloquinol methyltransferase, encoded by DCA51867

Genes (3): DCA28319, DCA17965, DCA51867

This is the pathway phylloquinol biosynthesis

Identifier: PWY-5027
Synonyms: vitamin K1 biosynthesis; phylloquinone biosynthesis
Pathway class: Phylloquinol Biosynthesis; Vitamin Biosynthesis
Part of: superpathway of phylloquinol biosynthesis
Linked pathways: 1,4-dihydroxy-2-naphthoate -> 1,4-dihydroxy-2-naphthoate biosynthesis II (plants); chorismate -> chorismate biosynthesis I
Evidence in the reference record: computational

Summary (from the reference record of this pathway):
General background: Phylloquinone (vitamin K1, 2-methyl-3-phytyl-1,4-naphthoquinone) acts as the electron transfer cofactor A1 of photosystem I (PS I) in higher plants and cyanobacteria. In microbial organisms a very similar compound menaquinone (menaquinol-8 biosynthesis) plays an essential role in several anaerobic electron transport systems [PMID 8626063]. The chemical structure of menaquinone (vitamin K2) exhibits a partly unsaturated predominantly C-40 side chain whereas phylloquinone consists of a mostly saturated, C-20 phytyl side chain [PMID 15686525]. The biosynthesis of phylloquinone was studied in detail in the cyanobacteria Synechocystis sp. PCC 6803 and the genes encoding enzymes of this pathway were identified by comparison with genes encoding enzymes of the menaquinone biosynthetic pathway in Escherichia coli [PMID 8626063]. With the isolation and functional confirmation of the homolog genes in Synechocystis encoding for phytyl transferase, 1,4-dihydroxy-2-naphthoate synthase [PMID 10722690], 2-phytyl-1,4-naphthoquinone methyltransferase [PMID 11772039], SHCHC synthase and o-succinylbenzoic acid-CoA synthase most of the enzymatic steps of the phylloquinone bisoynthesis have been determined and proven to be highly identical with those in the menaquinone biosynthesis. The biosynthesis of certain components of the multienzyme complex PS I of cyanobacteria and plants such as phylloquinone have been found to follow analogous routes including corresponding enzymatic activities which reflects the function and phylogenetic origin of PS I in photosynthetic species. About the pathway: The enzymatic steps involved in the biosynthesis of phylloquinone in cyanobacteria and plants are almost identical to the biosynthetic route leading to the microbial complement menaquinone. However, it has been demonstrated in cell suspensions of Galium mollugo that the formation of the key intermediate 1,4-dihydroxy-2-naphtoate (DHNA) preferably occurs via 4-(2'-carboxyphenyl)-4-oxobutyryl CoA. The o-succinylbenzoate CoA ligase catalyzes the attachment of the CoA to the C1 of the side chain of o-succinylbenzoate (OSB), creating the "aliphatic" variant of o-succinylbenzoate-CoA instead of forming the "aromatic" isomer where the CoA ester is attached to the aromatic carboxyl group. The following reaction, the prenylation of DHNA is the discernible step between phylloquinone and menaquinone biosynthesis. The DHNA phytyltransferase catalyzes the attachment of a C-20 phytyl side chain leading to demethylphylloquinone [PMID 15686525], whereas the microbial DHNA octaprenyltransferase attaches a C-40 side chain forming demethylmenaquinone-8. It has been found that phylloquinone is not absolutely required for efficient electron transfer in PS I [PMID 10722690]. In Synechocystis sp. PCC 6803 benzoquinones such as plastoquinone-9, usually acting as secondary electron acceptor in PS II [PMID 11470786] [PMID 15681848] can efficiently replace phylloquinone in the A1-site of PS I as a one-electron cofactor. However, as shown in an Arabidopsis mutant the deficiency of phylloquinone causes distortions in the thylakoid structure of chloroplasts, may abolish PS I and affects the functionality of PS II [PMID 15686525].
